Organism: Agrilus planipennis. Proteins placed by automatic annotation (unreviewed entries).

Member: protein xylosyltransferase (EC 2.4.2.26). Genes: LOC108737531 (A0A1W4WZH1)
  L-seryl-[protein] + UDP-alpha-D-xylose = 3-O-(beta-D-xylosyl)-L-seryl-[protein] + UDP + H(+) [RHEA:50192]

Pathway: chondroitin sulfate biosynthesis (glycan metabolism) in Agrilus planipennis.
